L-proline biosynthesis in Flavisolibacter tropicus

Class: Amino-acid biosynthesis. Proteins placed by automatic annotation (unreviewed entries).

Sub-pathway: L-proline from L-glutamate 5-semialdehyde
Step 1 of 1: pyrroline-5-carboxylate reductase (EC 1.5.1.2). Genes: proC (SY85_22320, A0A172U0B5)
  L-proline + NADP(+) = (S)-1-pyrroline-5-carboxylate + NADPH + 2 H(+) [RHEA:14109]
  L-proline + NAD(+) = (S)-1-pyrroline-5-carboxylate + NADH + 2 H(+) [RHEA:14105]

Not placed at a step:
Other members. Genes: rocD (SY85_03890, A0A172TRV4)
